MapMan bin: Multi-process regulation > circadian clock system > evening element regulation > Evening Complex (EC)
Species: Prasinoderma coloniale
Database: MapMan bin assignment (PLAZA 5.0)
Identifier: 27.1.6.3
Parent bin: Multi-process regulation > circadian clock system > evening element regulation
Child terms with annotated genes: Multi-process regulation > circadian clock system > evening element regulation > Evening Complex (EC) > component ELF4 (1)

Multi-process regulation > circadian clock system > evening element regulation > Evening Complex (EC) > component ELF4 (1):
PRCOL_00005870
